GDP-L-fucose biosynthesis via de novo pathway in Neophocaena asiaeorientalis asiaeorientalis

Class: Nucleotide-sugar biosynthesis. Proteins placed by automatic annotation (unreviewed entries).

Sub-pathway: GDP-L-fucose from GDP-alpha-D-mannose
Step 1 of 2: GDP-mannose 4,6-dehydratase (EC 4.2.1.47). Genes: GMDS (A0A341D530)
  GDP-alpha-D-mannose = GDP-4-dehydro-alpha-D-rhamnose + H2O [RHEA:23820]

Not placed at a step:
Other members. Genes: GFUS (A0A341B592)
